A KEGG organism pathway
Organism: Brevibacillus brevis (Prokaryotes > Bacteria > Bacilli > Brevibacillus)
Projected from a reference pathway through KEGG orthologs, so not all of it need apply to this organism.

[Reaction sequence 1]
1. Tetrahydrofolate <=> 5,10-Methylenetetrahydrofolate. 5,10-Methylenetetrahydrofolate + Glycine + H2O <=> Tetrahydrofolate + L-Serine (R00945, EC 2.1.2.1). Catalysed by glycine hydroxymethyltransferase: BBR47_27450, glyA (BBR47_54690).
2. 5,10-Methylenetetrahydrofolate <=> 5,10-Methenyltetrahydrofolate. 5,10-Methylenetetrahydrofolate + NADP+ <=> 5,10-Methenyltetrahydrofolate + NADPH (R01220, EC 1.5.1.5). Catalysed by methylenetetrahydrofolate dehydrogenase (NADP+) / methenyltetrahydrofolate cyclohydrolase: folD (BBR47_23370).
3. 5,10-Methenyltetrahydrofolate <=> 10-Formyltetrahydrofolate. 5,10-Methenyltetrahydrofolate + H2O <=> 10-Formyltetrahydrofolate + H+ (R01655, EC 3.5.4.9). Catalysed by methylenetetrahydrofolate dehydrogenase (NADP+) / methenyltetrahydrofolate cyclohydrolase: folD.
4. 10-Formyltetrahydrofolate <=> Tetrahydrofolate. Tetrahydrofolate + Formate + ATP <=> ADP + Orthophosphate + 10-Formyltetrahydrofolate (R00943, EC 6.3.4.3). Catalysed by formate--tetrahydrofolate ligase: BBR47_56450.

[Reaction sequence 2 (genes listed for only part of it)]
1. L-Methionine => S-Adenosyl-L-methionine. Orthophosphate + Diphosphate + S-Adenosyl-L-methionine <=> ATP + L-Methionine + H2O (R00177, EC 2.5.1.6). Catalysed by S-adenosylmethionine synthetase: metK (BBR47_54050).
2. S-Adenosyl-L-methionine => S-Adenosyl-L-homocysteine. Reaction R04858. No gene is listed for this step.
3. S-Adenosyl-L-homocysteine => L-Homocysteine. S-Adenosyl-L-homocysteine + H2O <=> Adenosine + L-Homocysteine (R00192, EC 3.13.2.1). Catalysed by adenosylhomocysteinase: ahcY (BBR47_38470).
4. L-Serine + L-Homocysteine => L-Cystathionine. Reaction R01290. No gene is listed for this step.

[Further reactions]
L-Cystathionine => L-Cysteine. L-Cystathionine + H2O <=> L-Cysteine + Ammonia + 2-Oxobutanoate (R01001, EC 4.4.1.1). Catalysed by cystathionine gamma-lyase / homocysteine desulfhydrase: mccB (BBR47_47850).
5-Methyltetrahydrofolate <=> Tetrahydrofolate. 5-Methyltetrahydrofolate + L-Homocysteine <=> Tetrahydrofolate + L-Methionine (R00946, EC 2.1.1.13). Catalysed by 5-methyltetrahydrofolate--homocysteine methyltransferase: metH (BBR47_22030); methionine synthase / methylenetetrahydrofolate reductase (NADH): BBR47_22040.
Tetrahydrofolate <=> 5,10-Methylenetetrahydrofolate. [Protein]-S8-aminomethyldihydrolipoyllysine + Tetrahydrofolate <=> Dihydrolipoylprotein + 5,10-Methylenetetrahydrofolate + Ammonia (R04125, EC 2.1.2.10). Catalysed by glycine cleavage system T protein (aminomethyltransferase): gcvT (BBR47_22970).
5,10-Methylenetetrahydrofolate <=> Dihydrofolate. dUMP + 5,10-Methylenetetrahydrofolate <=> Dihydrofolate + dTMP (R02101, EC 2.1.1.45). Catalysed by thymidylate synthase: tysY (BBR47_43880).
Dihydrofolate <=> Tetrahydrofolate. Tetrahydrofolate + NAD+ <=> Dihydrofolate + NADH + H+ (R00936, EC 1.5.1.3). Catalysed by dihydrofolate reductase: folA (BBR47_43870).
Dihydrofolate <=> Tetrahydrofolate. Tetrahydrofolate + NADP+ <=> Dihydrofolate + NADPH + H+ (R00939, EC 1.5.1.3). Catalysed by dihydrofolate reductase: folA.
5,10-Methylenetetrahydrofolate => 5-Methyltetrahydrofolate. 5-Methyltetrahydrofolate + NAD+ <=> 5,10-Methylenetetrahydrofolate + NADH + H+ (R07168, EC 1.5.1.54). Catalysed by methionine synthase / methylenetetrahydrofolate reductase (NADH): BBR47_22040.
5,10-Methenyltetrahydrofolate => Folinic acid. Folinic acid <=> 5,10-Methenyltetrahydrofolate + H2O (R02300, EC 2.1.2.10). Catalysed by glycine cleavage system T protein (aminomethyltransferase): gcvT.
Folinic acid => 5,10-Methenyltetrahydrofolate. ATP + Folinic acid + H+ <=> ADP + Orthophosphate + 5,10-Methenyltetrahydrofolate (R02301, EC 6.3.3.2). Catalysed by 5-formyltetrahydrofolate cyclo-ligase: BBR47_05180.
5,10-Methenyltetrahydrofolate => Tetrahydrofolate. 5'-Phosphoribosylglycinamide + 5,10-Methenyltetrahydrofolate + H2O <=> 5'-Phosphoribosyl-N-formylglycinamide + Tetrahydrofolate (R04326, EC 2.1.2.2). Catalysed by phosphoribosylglycinamide formyltransferase 1: purN (BBR47_06030).
10-Formyltetrahydrofolate => Tetrahydrofolate. 10-Formyltetrahydrofolate + H2O <=> Formate + Tetrahydrofolate (R00944, EC 3.5.1.10). Catalysed by formyltetrahydrofolate deformylase: purU (BBR47_49590).
10-Formyltetrahydrofolate <=> Tetrahydrofolate. 10-Formyltetrahydrofolate + 5'-Phosphoribosylglycinamide <=> Tetrahydrofolate + 5'-Phosphoribosyl-N-formylglycinamide (R04325, EC 2.1.2.2). Catalysed by phosphoribosylglycinamide formyltransferase 1: purN.
10-Formyltetrahydrofolate <=> Tetrahydrofolate. 10-Formyltetrahydrofolate + 1-(5'-Phosphoribosyl)-5-amino-4-imidazolecarboxamide <=> Tetrahydrofolate + 1-(5'-Phosphoribosyl)-5-formamido-4-imidazolecarboxamide (R04560, EC 2.1.2.3). Catalysed by phosphoribosylaminoimidazolecarboxamide formyltransferase / IMP cyclohydrolase: purH (BBR47_06060).
L-Homocysteine => L-Methionine. S-Methyl-L-methionine + L-Homocysteine <=> 2 L-Methionine (R11063, EC 2.1.1.10). Catalysed by homocysteine S-methyltransferase: ybgG (BBR47_30220).
Folate => Tetrahydrofolate. Tetrahydrofolate + 2 NAD+ <=> Folate + 2 NADH + 2 H+ (R00937, EC 1.5.1.3). Catalysed by dihydrofolate reductase: folA.
Folate => Tetrahydrofolate. Tetrahydrofolate + 2 NADP+ <=> Folate + 2 NADPH + 2 H+ (R00940, EC 1.5.1.3). Catalysed by dihydrofolate reductase: folA.
Folate <=> Dihydrofolate. Dihydrofolate + NAD+ <=> Folate + NADH + H+ (R02235, EC 1.5.1.3). Catalysed by dihydrofolate reductase: folA.
Folate <=> Dihydrofolate. Dihydrofolate + NADP+ <=> Folate + NADPH + H+ (R02236, EC 1.5.1.3). Catalysed by dihydrofolate reductase: folA.

[Other genes on the map]
gcvPA (BBR47_22980): probable glycine dehydrogenase subunit 1 [K00282; EC 1.4.4.2]
BBR47_57640: putative glycine dehydrogenase [decarboxylating] subunit 1 [K00282; EC 1.4.4.2]
gcvPB (BBR47_22990): probable glycine dehydrogenase subunit 2 [K00283; EC 1.4.4.2]
BBR47_57650: putative glycine dehydrogenase [decarboxylating] subunit 2 [K00283; EC 1.4.4.2]
lpd (BBR47_23680): dihydrolipoamide dehydrogenase [K00382; EC 1.8.1.4]
BBR47_27590: 2-oxoacid dehydrogenase E3 component [K00382; EC 1.8.1.4]
BBR47_30010: dihydrolipoyl dehydrogenase [K00382; EC 1.8.1.4]
pdhD (BBR47_32950): dihydrolipoyl dehydrogenase [K00382; EC 1.8.1.4]
acoL (BBR47_51550): dihydrolipoyl dehydrogenase [K00382; EC 1.8.1.4]
gcvH (BBR47_48650): glycine cleavage system H protein [K02437]

This pathway is One carbon pool by folate - Brevibacillus brevis.
KEGG pathway bbe00670
Class: Metabolism > Metabolism of cofactors and vitamins

[Modules complete in this genome]
Tetrahydrofolate biosynthesis, GTP => THF (M00126)
C1-unit interconversion, prokaryotes (M00140)
Glycine cleavage system (M00621)
